# alpha-Linolenic acid metabolism - Globicatella sanguinis
KEGG pathway gsg00592
Organism: Globicatella sanguinis (Prokaryotes > Bacteria > Bacilli > Globicatella)
Derived from the reference map by orthology, which does not show that the pathway is active here.
Only part of this genome's gene assignments is listed here.
Class: Metabolism > Lipid metabolism

Reactions
* 3-Oxo-OPC8-CoA => OPC6-CoA. OPC6-CoA + Acetyl-CoA <=> CoA + 3-Oxo-OPC8-CoA (R07891, EC 2.3.1.16). Catalysed by acetyl-CoA acyltransferase: CYJ72_006395.
* 3-Oxo-OPC6-CoA => OPC4-CoA. OPC4-CoA + Acetyl-CoA <=> CoA + 3-Oxo-OPC6-CoA (R07895, EC 2.3.1.16). Catalysed by acetyl-CoA acyltransferase: CYJ72_006395.
* 3-Oxo-OPC4-CoA => (+)-7-Isojasmonic acid CoA. (+)-7-Isojasmonic acid CoA + Acetyl-CoA <=> CoA + 3-Oxo-OPC4-CoA (R07899, EC 2.3.1.16). Catalysed by acetyl-CoA acyltransferase: CYJ72_006395.
